# Hippo signaling pathway - multiple species - Betta splendens (Siamese fighting fish)
KEGG pathway bspl04392
Organism: Betta splendens (Siamese fighting fish) (Eukaryotes > Animals > Fishes > other Teleostei)
Derived from the reference map by orthology, which does not show that the pathway is active here.
Class: Environmental Information Processing > Signal transduction

## Interactions and regulation (reference wiring, genes placed by orthology)
* rassf1/114855426 [RASSF1] activates stk3.
* stk3 activates lats2/lats1 and mob1a/114867183 [MOB1] by phosphorylation.
* lats2/lats1 inhibits yap1/114869565 [YAP1] by phosphorylation.
* rassf6 inhibits stk3.
* fat4/114868072 [FAT4] indirectly activates the complex of wwc1 + nf2a/nf2b + frmd6/114846423 [FRMD1]/zgc:172136.
* csnk1e/114860246 [CSNK1E] indirectly activates the complex of wwc1 + nf2a/nf2b + frmd6/114846423 [FRMD1]/zgc:172136.
* wwc1 indirectly activates the complex of sav1 + stk3.
* rassf4a/rassf2b inhibits stk3.
* limd1a/wtip/ajuba inhibits sav1 and lats2/lats1.
* yap1/114869565 [YAP1] binds tead1b group (tead1b, tead3b, tead1a, tead3a, 114857231 [TEAD]).
* fat4/114868072 [FAT4] indirectly activates the complex of wwc1 + nf2a/nf2b.
* csnk1e/114860246 [CSNK1E] indirectly activates the complex of wwc1 + nf2a/nf2b.
* wwc1 indirectly activates the complex of sav1 + stk3.
* lats2/lats1 inhibits yap1/114869565 [YAP1].
* pak1 indirectly activates tead1b group.

## Genes
* pak1 (114867846): serine/threonine-protein kinase PAK 1 isoform X1 [K04409; EC 2.7.11.1]
* stk3 (114865454): serine/threonine-protein kinase 3 [K04412]
* mob1a (114862229): MOB kinase activator 1 [K06685]
* 114867183: MOB kinase activator 1 [K06685]
* lats2 (114847087): serine/threonine-protein kinase LATS2 [K08791; EC 2.7.11.1]
* lats1 (114850060): serine/threonine-protein kinase LATS1 [K08791; EC 2.7.11.1]
* csnk1e (114846190): casein kinase I [K08960; EC 2.7.11.1]
* 114860246: casein kinase I isoform X1 [K08960; EC 2.7.11.1]
* tead1b (114852077): transcriptional enhancer factor TEF-1 isoform X2 [K09448]
* tead3b (114855705): TEA domain family member 3 b isoform X1 [K09448]
* 114857231: transcriptional enhancer factor TEF-3-like [K09448]
* tead1a (114857469): transcriptional enhancer factor TEF-1a [K09448]
* tead3a (114859054): transcriptional enhancer factor TEF-5 isoform X1 [K09448]
* 114855426: Ras association domain-containing protein 1 [K09850]
* rassf1 (114856325): Ras association domain-containing protein 1 [K09850]
* rassf4a (114841769): Ras association domain-containing protein 2/4 [K09851]
* rassf2b (114862658): Ras association domain-containing protein 2/4 [K09851]
* rassf6 (114867263): Ras association domain-containing protein 6 [K09854]
* fat4 (114864202): protocadherin Fat 4 [K16669]
* 114868072: protocadherin Fat 4 [K16669]
* limd1a (114842477): Wilms tumor protein 1-interacting protein [K16682]
* wtip (114852281): Wilms tumor protein 1-interacting protein homolog [K16682]
* ajuba (114867534): LIM domain-containing protein ajuba isoform X2 [K16682]
* nf2a (114861419): NF2, moesin-ezrin-radixin like (MERLIN) tumor suppressor a isoform X1 [K16684]
* nf2b (114869808): NF2, moesin-ezrin-radixin like (MERLIN) tumor suppressor b isoform X1 [K16684]
* wwc1 (114869442): protein KIBRA [K16685]
* sav1 (114848670): scaffold protein salvador [K16686]
* yap1 (114868601): transcriptional coactivator YAP1 [K16687]
* 114869565: transcriptional coactivator YAP1 [K16687]
* 114846423: FERM domain-containing protein 1 [K16821]
* zgc:172136 (114870492): FERM domain-containing protein 1 [K16821]
* frmd6 (114848653): FERM domain-containing protein 6 [K16822]
